Glycerophospholipid metabolism in Enterobacter roggenkampii 35734 (part 2 of 2)
Subsystem of AGORA2 Enterobacter roggenkampii 35734, a genome-scale metabolic model of Enterobacter roggenkampii 35734, version 2.01. It holds 190 reactions and 27 genes.

100. anteisoheptadecanoyl-phosphatidate cytidylyltransferase, EC 2.7.7.41
   CTP + H+ + 1,2-dianteisoheptadecanoyl-sn-glycerol 3-phosphate (14-methyl-hexadecanoyl, anteiso-C17) => CDP-1,2-dianteisoheptadecanoylglycerol (14-methyl-hexadecanoyl, anteiso-C17) + Diphosphate  (cytosol)
   Genes: LI67_RS04940
   MetaNetX MNXR80502

101. anteisoheptadecanoyl-CDPdiacylglycerolsn-glycerol-3-phosphate 3-phosphatidyltransferase, EC 2.7.8.5
   CDP-1,2-dianteisoheptadecanoylglycerol (14-methyl-hexadecanoyl, anteiso-C17) + Glycerol 3-phosphate => CMP + H+ + Phosphatidylglycerophosphate (14-methyl-hexadecanoyl, anteiso-C17)  (cytosol)
   Genes: LI67_RS11800
   MetaNetX MNXR28717

102. anteisoheptadecanoyl-Phosphatidylglycerophosphate phosphohydrolase, EC 3.1.3.27
   H2O + Phosphatidylglycerophosphate (14-methyl-hexadecanoyl, anteiso-C17) => Phosphatidylglycerol (14-methyl-hexadecanoyl, anteiso-C17) + phosphate  (cytosol)
   Genes: LI67_RS13270
   MetaNetX MNXR28723

103. anteisoheptadecanoyl-CDPdiacylglycerol-serine O-phosphatidyltransferase, EC 2.7.8.8
   CDP-1,2-dianteisoheptadecanoylglycerol (14-methyl-hexadecanoyl, anteiso-C17) + L-serine => CMP + H+ + Phosphatidylserine (14-methyl-hexadecanoyl, anteiso-C17)  (cytosol)
   Genes: LI67_RS18045
   MetaNetX MNXR28684

104. anteisoheptadecanoyl-phosphatidylserine decarboxylase, EC 4.1.1.65
   H+ + Phosphatidylserine (14-methyl-hexadecanoyl, anteiso-C17) => CO2 + Phosphatidylethanolamine (14-methyl-hexadecanoyl, anteiso-C17)  (cytosol)
   Genes: LI67_RS02970
   MetaNetX MNXR28690

105. isotetradecanoyl-glycerol-3-phosphate O-acyltransferase, EC 2.3.1.15
   Glycerol 3-phosphate + H+ + fa1coa,Iso-C14:0 CoA Isotetradecanoyl-CoA => 1-isotetradecanoyl-sn-glycerol 3-phosphate (12-methyl-tridecanoyl, iso-C14) + CoA  (cytosol)
   Genes: LI67_RS02320 or (LI67_RS20635 and LI67_RS09510)
   MetaNetX MNXR28664

106. isotetradecanoyl-1-acylglycerol-3-phosphate O-acyltransferase, EC 2.3.1.51
   1-isotetradecanoyl-sn-glycerol 3-phosphate (12-methyl-tridecanoyl, iso-C14) + fa1coa,Iso-C14:0 CoA Isotetradecanoyl-CoA => CoA + H+ + 1,2-diisotetradecanoyl-sn-glycerol 3-phosphate (12-methyl-tridecanoyl, iso-C14)  (cytosol)
   Genes: LI67_RS20455
   MetaNetX MNXR28673

107. isotetradecanoyl-phosphatidate cytidylyltransferase, EC 2.7.7.41
   CTP + H+ + 1,2-diisotetradecanoyl-sn-glycerol 3-phosphate (12-methyl-tridecanoyl, iso-C14) => CDP-1,2-diisotetradecanoylglycerol (12-methyl-tridecanoyl, iso-C14) + Diphosphate  (cytosol)
   Genes: LI67_RS04940
   MetaNetX MNXR80503

108. isotetradecanoyl-CDPdiacylglycerolsn-glycerol-3-phosphate 3-phosphatidyltransferase, EC 2.7.8.5
   CDP-1,2-diisotetradecanoylglycerol (12-methyl-tridecanoyl, iso-C14) + Glycerol 3-phosphate => CMP + H+ + Phosphatidylglycerophosphate (12-methyltridecanoyl, iso-C14)  (cytosol)
   Genes: LI67_RS11800
   MetaNetX MNXR28718

109. isotetradecanoyl-Phosphatidylglycerophosphate phosphohydrolase, EC 3.1.3.27
   H2O + Phosphatidylglycerophosphate (12-methyltridecanoyl, iso-C14) => Phosphatidylglycerol (12-methyltridecanoyl, iso-C14) + phosphate  (cytosol)
   Genes: LI67_RS13270
   MetaNetX MNXR28724

110. isotetradecanoyl-CDPdiacylglycerol-serine O-phosphatidyltransferase, EC 2.7.8.8
   CDP-1,2-diisotetradecanoylglycerol (12-methyl-tridecanoyl, iso-C14) + L-serine => CMP + H+ + Phosphatidylserine (12-methyl-tridecanoyl, iso-C14)  (cytosol)
   Genes: LI67_RS18045
   MetaNetX MNXR28685

111. isotetradecanoyl-phosphatidylserine decarboxylase, EC 4.1.1.65
   H+ + Phosphatidylserine (12-methyl-tridecanoyl, iso-C14) => CO2 + Phosphatidylethanolamine (12-methyl-tridecanoyl, iso-C14)  (cytosol)
   Genes: LI67_RS02970
   MetaNetX MNXR28691

112. isopentadecanoyl-glycerol-3-phosphate O-acyltransferase, EC 2.3.1.15
   Glycerol 3-phosphate + H+ + fa3coa,Iso-C15:0 CoA Isopentadecanoyl-CoA => 1-isopentadecanoyl-sn-glycerol 3-phosphate (13-methyl-tetradecanoyl, iso-C15) + CoA  (cytosol)
   Genes: LI67_RS02320 or (LI67_RS20635 and LI67_RS09510)
   MetaNetX MNXR28665

113. isopentadecanoyl-1-acylglycerol-3-phosphate O-acyltransferase, EC 2.3.1.51
   1-isopentadecanoyl-sn-glycerol 3-phosphate (13-methyl-tetradecanoyl, iso-C15) + fa3coa,Iso-C15:0 CoA Isopentadecanoyl-CoA => CoA + H+ + 1,2-diisopentadecanoyl-sn-glycerol 3-phosphate (13-methyl-tetradecanoyl, iso-C15)  (cytosol)
   Genes: LI67_RS20455
   MetaNetX MNXR28674

114. isopentadecanoyl-phosphatidate cytidylyltransferase, EC 2.7.7.41
   CTP + H+ + 1,2-diisopentadecanoyl-sn-glycerol 3-phosphate (13-methyl-tetradecanoyl, iso-C15) => CDP-1,2-diisopentadecanoylglycerol (13-methyl-tetradecanoyl, iso-C15) + Diphosphate  (cytosol)
   Genes: LI67_RS04940
   MetaNetX MNXR80504

115. isopentadecanoyl-CDPdiacylglycerolsn-glycerol-3-phosphate 3-phosphatidyltransferase, EC 2.7.8.5
   CDP-1,2-diisopentadecanoylglycerol (13-methyl-tetradecanoyl, iso-C15) + Glycerol 3-phosphate => CMP + H+ + Phosphatidylglycerophosphate (13-methyltetradecanoyl, iso-C15)  (cytosol)
   Genes: LI67_RS11800
   MetaNetX MNXR28719

116. isopentadecanoyl-Phosphatidylglycerophosphate phosphohydrolase, EC 3.1.3.27
   H2O + Phosphatidylglycerophosphate (13-methyltetradecanoyl, iso-C15) => Phosphatidylglycerol (13-methyltetradecanoyl, iso-C15) + phosphate  (cytosol)
   Genes: LI67_RS13270
   MetaNetX MNXR28725

117. isopentadecanoyl-CDPdiacylglycerol-serine O-phosphatidyltransferase, EC 2.7.8.8
   CDP-1,2-diisopentadecanoylglycerol (13-methyl-tetradecanoyl, iso-C15) + L-serine => CMP + H+ + Phosphatidylserine (13-methyl-tetradecanoyl, iso-C15)  (cytosol)
   Genes: LI67_RS18045
   MetaNetX MNXR28686

118. isopentadecanoyl-phosphatidylserine decarboxylase, EC 4.1.1.65
   H+ + Phosphatidylserine (13-methyl-tetradecanoyl, iso-C15) => CO2 + Phosphatidylethanolamine (13-methyl-tetradecanoyl, iso-C15)  (cytosol)
   Genes: LI67_RS02970
   MetaNetX MNXR28692

119. isohexadecanoyl-glycerol-3-phosphate O-acyltransferase, EC 2.3.1.15
   Glycerol 3-phosphate + H+ + fa6coa,Iso-C16:0 CoA Isohexadecanoyl-CoA => 1-isohexadecanoyl-sn-glycerol 3-phosphate (14-methyl-pentadecanoyl, iso-C16) + CoA  (cytosol)
   Genes: LI67_RS02320 or (LI67_RS09510 and LI67_RS20635)
   MetaNetX MNXR28667

120. isohexadecanoyl-1-acylglycerol-3-phosphate O-acyltransferase, EC 2.3.1.51
   1-isohexadecanoyl-sn-glycerol 3-phosphate (14-methyl-pentadecanoyl, iso-C16) + fa6coa,Iso-C16:0 CoA Isohexadecanoyl-CoA => CoA + H+ + 1,2-diisohexadecanoyl-sn-glycerol 3-phosphate (14-methyl-pentadecanoyl, iso-C16)  (cytosol)
   Genes: LI67_RS20455
   MetaNetX MNXR28676

121. isohexadecanoyl-phosphatidate cytidylyltransferase, EC 2.7.7.41
   CTP + H+ + 1,2-diisohexadecanoyl-sn-glycerol 3-phosphate (14-methyl-pentadecanoyl, iso-C16) => CDP-1,2-diisohexadecanoylglycerol (14-methyl-pentadecanoyl, iso-C16) + Diphosphate  (cytosol)
   Genes: LI67_RS04940
   MetaNetX MNXR80506

122. isohexadecanoyl-CDPdiacylglycerolsn-glycerol-3-phosphate 3-phosphatidyltransferase, EC 2.7.8.5
   CDP-1,2-diisohexadecanoylglycerol (14-methyl-pentadecanoyl, iso-C16) + Glycerol 3-phosphate => CMP + H+ + Phosphatidylglycerophosphate (14-methylpentadecanoyl, iso-C16)  (cytosol)
   Genes: LI67_RS11800
   MetaNetX MNXR28721

123. isohexadecanoyl-Phosphatidylglycerophosphate phosphohydrolase, EC 3.1.3.27
   H2O + Phosphatidylglycerophosphate (14-methylpentadecanoyl, iso-C16) => Phosphatidylglycerol (14-methylpentadecanoyl, iso-C16) + phosphate  (cytosol)
   Genes: LI67_RS13270
   MetaNetX MNXR28727

124. isohexadecanoyl-CDPdiacylglycerol-serine O-phosphatidyltransferase, EC 2.7.8.8
   CDP-1,2-diisohexadecanoylglycerol (14-methyl-pentadecanoyl, iso-C16) + L-serine => CMP + H+ + Phosphatidylserine (14-methyl-pentadecanoyl, iso-C16)  (cytosol)
   Genes: LI67_RS18045
   MetaNetX MNXR28688

125. isohexadecanoyl-phosphatidylserine decarboxylase, EC 4.1.1.65
   H+ + Phosphatidylserine (14-methyl-pentadecanoyl, iso-C16) => CO2 + Phosphatidylethanolamine (14-methyl-pentadecanoyl, iso-C16)  (cytosol)
   Genes: LI67_RS02970
   MetaNetX MNXR28694

126. isoheptadecanoyl-glycerol-3-phosphate O-acyltransferase, EC 2.3.1.15
   Glycerol 3-phosphate + fa11coa, Iso-C17:0 CoA Isoheptadecanoyl-CoA => 1-isoheptadecanoyl-sn-glycerol 3-phosphate (15-methyl-hexadecanoyl, iso-C17) + CoA  (cytosol)
   Genes: LI67_RS02320 or (LI67_RS09510 and LI67_RS20635)
   MetaNetX MNXR28662

127. isoheptadecanoyl-1-acylglycerol-3-phosphate O-acyltransferase, EC 2.3.1.51
   1-isoheptadecanoyl-sn-glycerol 3-phosphate (15-methyl-hexadecanoyl, iso-C17) + fa11coa, Iso-C17:0 CoA Isoheptadecanoyl-CoA => CoA + 1,2-diisoheptadecanoyl-sn-glycerol 3-phosphate (15-methyl-hexadecanoyl, iso-C17)  (cytosol)
   Genes: LI67_RS20455
   MetaNetX MNXR28672

128. isoheptadecanoyl-phosphatidate cytidylyltransferase, EC 2.7.7.41
   CTP + H+ + 1,2-diisoheptadecanoyl-sn-glycerol 3-phosphate (15-methyl-hexadecanoyl, iso-C17) => CDP-1,2-diisoheptadecanoylglycerol (15-methyl-hexadecanoyl, iso-C17) + Diphosphate  (cytosol)
   Genes: LI67_RS04940
   MetaNetX MNXR80501

129. isoheptadecanoyl-CDPdiacylglycerolsn-glycerol-3-phosphate 3-phosphatidyltransferase, EC 2.7.8.5
   CDP-1,2-diisoheptadecanoylglycerol (15-methyl-hexadecanoyl, iso-C17) + Glycerol 3-phosphate => CMP + H+ + Phosphatidylglycerophosphate (15-methyl-hexadecanoyl, iso-C17)  (cytosol)
   Genes: LI67_RS11800
   MetaNetX MNXR28716

130. isoheptadecanoyl-Phosphatidylglycerophosphate phosphohydrolase, EC 3.1.3.27
   H2O + Phosphatidylglycerophosphate (15-methyl-hexadecanoyl, iso-C17) => Phosphatidylglycerol (15-methyl-hexadecanoyl, iso-C17) + phosphate  (cytosol)
   Genes: LI67_RS13270
   MetaNetX MNXR28722

131. isoheptadecanoyl-CDPdiacylglycerol-serine O-phosphatidyltransferase, EC 2.7.8.8
   CDP-1,2-diisoheptadecanoylglycerol (15-methyl-hexadecanoyl, iso-C17) + L-serine => CMP + H+ + Phosphatidylserine (15-methyl-hexadecanoyl, iso-C17)  (cytosol)
   Genes: LI67_RS18045
   MetaNetX MNXR28683

132. isoheptadecanoyl-phosphatidylserine decarboxylase, EC 4.1.1.65
   H+ + Phosphatidylserine (15-methyl-hexadecanoyl, iso-C17) => CO2 + Phosphatidylethanolamine (15-methyl-hexadecanoyl, iso-C17)  (cytosol)
   Genes: LI67_RS02970
   MetaNetX MNXR28689

133. glycerol-3-phosphate dehydrogenase (NADP), EC 1.1.1.94
   Glycerol 3-phosphate + NADP+ => Dihydroxyacetone phosphate + H+ + NADPH  (cytosol)
   Genes: LI67_RS01460
   Rhea 11099; KEGG R00844; MetaNetX MNXR99877

134. glycerol-3-phosphate dehydrogenase (ubiquinone-8), EC 1.1.99.5
   Glycerol 3-phosphate + Ubiquinone-8 => Dihydroxyacetone phosphate + Ubiquinol-8  (cytosol)
   Genes: LI67_RS22510 or (LI67_RS16340 and LI67_RS16335)
   MetaNetX MNXR69074

135. glycerol-3-phosphate dehydrogenase (menaquinone-8), EC 1.1.99.5
   Glycerol 3-phosphate + Menaquinone 8 => Dihydroxyacetone phosphate + Menaquinol 8  (cytosol)
   Genes: LI67_RS22510 or (LI67_RS16335 and LI67_RS16340)
   MetaNetX MNXR26706

136. glycerol-3-phosphate dehydrogenase (demethylmenaquinone-8), EC 1.1.99.5
   2-Demethylmenaquinone 8 + Glycerol 3-phosphate => 2-Demethylmenaquinol 8 + Dihydroxyacetone phosphate  (cytosol)
   Genes: LI67_RS22510 or (LI67_RS16340 and LI67_RS16335)
   MetaNetX MNXR69075

137. glycerol 3 phosphate dehydrogenase FAD irreversible
   FAD + Glycerol 3-phosphate => Dihydroxyacetone phosphate + FADH2  (cytosol)
   Genes: LI67_RS16340 or LI67_RS22510 or LI67_RS16335

138. Phosphatidylserine syntase (n-C14:0), EC 2.7.8.8
   CDP-1,2-ditetradecanoylglycerol + L-serine => CMP + H+ + phosphatidylserine (ditetradecanoyl, n-C14:0)  (cytosol)
   Genes: LI67_RS18045
   MetaNetX MNXR69813

139. Phosphatidylserine decarboxylase (n-C14:0), EC 4.1.1.65
   H+ + phosphatidylserine (ditetradecanoyl, n-C14:0) => CO2 + phosphatidylethanolamine (ditetradecanoyl, n-C14:0)  (cytosol)
   Genes: LI67_RS02970
   MetaNetX MNXR69802

140. diacylglycerol kinase (n-C12:0), EC 2.7.1.107
   1,2-Diacyl-sn-glycerol (didodecanoyl, n-C12:0) + ATP => ADP + H+ + 1,2-didodecanoyl-sn-glycerol 3-phosphate  (cytosol)
   Genes: LI67_RS02325
   MetaNetX MNXR94179

141. diacylglycerol kinase (n-C14:0), EC 2.7.1.107
   1,2-Diacyl-sn-glycerol (ditetradecanoyl, n-C14:0) + ATP => ADP + H+ + 1,2-ditetradecanoyl-sn-glycerol 3-phosphate  (cytosol)
   Genes: LI67_RS02325
   MetaNetX MNXR94180

142. diacylglycerol kinase (n-C14:1), EC 2.7.1.107
   1,2-Diacyl-sn-glycerol (ditetradec-7-enoyl, n-C14:1) + ATP => ADP + H+ + 1,2-ditetradec-7-enoyl-sn-glycerol 3-phosphate  (cytosol)
   Genes: LI67_RS02325
   MetaNetX MNXR94181

143. diacylglycerol kinase (n-C16:0), EC 2.7.1.107
   1,2-Diacyl-sn-glycerol (dihexadecanoyl, n-C16:0) + ATP => ADP + H+ + 1,2-dihexadecanoyl-sn-glycerol 3-phosphate  (cytosol)
   Genes: LI67_RS02325
   MetaNetX MNXR82117

144. diacylglycerol kinase (n-C16:1), EC 2.7.1.107
   1,2-Diacyl-sn-glycerol (dihexadec-9-enoyl, n-C16:1) + ATP => ADP + H+ + 1,2-dihexadec-9-enoyl-sn-glycerol 3-phosphate  (cytosol)
   Genes: LI67_RS02325
   MetaNetX MNXR94182

145. diacylglycerol kinase (n-C18:0), EC 2.7.1.107
   1,2-Diacyl-sn-glycerol (dioctadecanoyl, n-C18:0) + ATP => ADP + H+ + 1,2-dioctadecanoyl-sn-glycerol 3-phosphate  (cytosol)
   Genes: LI67_RS02325
   MetaNetX MNXR94183

146. diacylglycerol kinase (n-C18:1), EC 2.7.1.107
   1,2-Diacyl-sn-glycerol (dioctadec-11-enoyl, n-C18:1) + ATP => ADP + H+ + 1,2-dioctadec-11-enoyl-sn-glycerol 3-phosphate  (cytosol)
   Genes: LI67_RS02325
   MetaNetX MNXR94184

147. Glycerophosphodiester Phosphodiesterase (Glycerophosphocholine), EC 3.1.4.2, 3.1.4.46
   sn-Glycero-3-phosphocholine + H2O => Choline + Glycerol 3-phosphate + H+  (cytosol)
   Genes: LI67_RS02275 or LI67_RS16325
   Rhea 16064; KEGG R01030; MetaNetX MNXR100410

148. anteisoheptadecanoyl-Diacylglycerol kinase, EC 2.7.1.107
   1,2-Dianteisoheptadecanoyl-sn-glycerol + ATP => ADP + H+ + 1,2-dianteisoheptadecanoyl-sn-glycerol 3-phosphate (14-methyl-hexadecanoyl, anteiso-C17)  (cytosol)
   Genes: LI67_RS02325
   MetaNetX MNXR28711

149. anteisopentadecanoyl-Diacylglycerol kinase, EC 2.7.1.107
   1,2-Dianteisopentadecanoyl-sn-glycerol + ATP => ADP + H+ + 1,2-dianteisopentadecanoyl-sn-glycerol 3-phosphate (12-methyl-tetradecanoyl, anteiso-C15)  (cytosol)
   Genes: LI67_RS02325
   MetaNetX MNXR28714

150. isoheptadecanoyl-Diacylglycerol kinase, EC 2.7.1.107
   1,2-Diisoheptadecanoyl-sn-glycerol + ATP => ADP + H+ + 1,2-diisoheptadecanoyl-sn-glycerol 3-phosphate (15-methyl-hexadecanoyl, iso-C17)  (cytosol)
   Genes: LI67_RS02325
   MetaNetX MNXR28710

151. isohexadecanoyl-Diacylglycerol kinase, EC 2.7.1.107
   1,2-Diisohexadecanoyl-sn-glycerol + ATP => ADP + H+ + 1,2-diisohexadecanoyl-sn-glycerol 3-phosphate (14-methyl-pentadecanoyl, iso-C16)  (cytosol)
   Genes: LI67_RS02325
   MetaNetX MNXR28715

152. isopentadecanoyl-Diacylglycerol kinase, EC 2.7.1.107
   1,2-Diisopentadecanoyl-sn-glycerol + ATP => ADP + H+ + 1,2-diisopentadecanoyl-sn-glycerol 3-phosphate (13-methyl-tetradecanoyl, iso-C15)  (cytosol)
   Genes: LI67_RS02325
   MetaNetX MNXR28713

153. isotetradecanoyl-Diacylglycerol kinase, EC 2.7.1.107
   1,2-Diisotetradecanoyl-sn-glycerol + ATP => ADP + H+ + 1,2-diisotetradecanoyl-sn-glycerol 3-phosphate (12-methyl-tridecanoyl, iso-C14)  (cytosol)
   Genes: LI67_RS02325
   MetaNetX MNXR28712

154. Lysophospholipase L1 (2-acylglycerophosphoethanolamine, n-C12:0), EC 3.1.1.5
   1-Acyl-sn-glycero-3-phosphoethanolamine (n-C12:0) + H2O => laurate + sn-Glycero-3-phosphoethanolamine + H+  (cytosol)
   Genes: LI67_RS23270
   MetaNetX MNXR94194

155. Glycerophosphodiester phosphodiesterase (Glycerophosphoethanolamine), EC 3.1.4.46
   sn-Glycero-3-phosphoethanolamine + H2O => Ethanolamine + Glycerol 3-phosphate + H+  (cytosol)
   Genes: LI67_RS02275 or LI67_RS16325
   MetaNetX MNXR2803

156. Lysophospholipase L1 (2-acylglycerophosphoethanolamine, n-C14:0), EC 3.1.1.5
   1-Acyl-sn-glycero-3-phosphoethanolamine (n-C14:0) + H2O => sn-Glycero-3-phosphoethanolamine + H+ + tetradecanoate (n-C14:0)  (cytosol)
   Genes: LI67_RS23270
   MetaNetX MNXR3277

157. Lysophospholipase L1 (2-acylglycerophosphoethanolamine, n-C14:1), EC 3.1.1.5
   1-Acyl-sn-glycero-3-phosphoethanolamine (n-C14:1) + H2O => sn-Glycero-3-phosphoethanolamine + H+ + tetradecenoate (n-C14:1)  (cytosol)
   Genes: LI67_RS23270
   MetaNetX MNXR94195

158. Lysophospholipase L1 (2-acylglycerophosphoethanolamine, n-C16:0), EC 3.1.1.5
   1-Acyl-sn-glycero-3-phosphoethanolamine (n-C16:0) + H2O => sn-Glycero-3-phosphoethanolamine + H+ + Hexadecanoate (n-C16:0)  (cytosol)
   Genes: LI67_RS23270
   MetaNetX MNXR3279

159. Lysophospholipase L1 (2-acylglycerophosphoethanolamine, n-C16:1), EC 3.1.1.5
   1-Acyl-sn-glycero-3-phosphoethanolamine (n-C16:1) + H2O => sn-Glycero-3-phosphoethanolamine + H+ + Hexadecenoate (n-C16:1)  (cytosol)
   Genes: LI67_RS23270
   MetaNetX MNXR94196

160. Lysophospholipase L1 (2-acylglycerophosphoethanolamine, n-C18:0), EC 3.1.1.5
   1-Acyl-sn-glycero-3-phosphoethanolamine (n-C18:0) + H2O => sn-Glycero-3-phosphoethanolamine + H+ + octadecanoate (n-C18:0)  (cytosol)
   Genes: LI67_RS23270
   MetaNetX MNXR80382

161. Lysophospholipase L1 (2-acylglycerophosphoethanolamine, n-C18:1), EC 3.1.1.5
   1-Acyl-sn-glycero-3-phosphoethanolamine (n-C18:1) + H2O => sn-Glycero-3-phosphoethanolamine + H+ + octadecenoate (n-C18:1)  (cytosol)
   Genes: LI67_RS23270
   MetaNetX MNXR80383

162. Lysophospholipase L1 (2-acylglycerophosphoglycerol, n-C12:0), EC 3.1.1.5
   1-Acyl-sn-glycero-3-phosphoglycerol (n-C12:0) + H2O => laurate + Glycerophosphoglycerol + H+  (cytosol)
   Genes: LI67_RS23270
   MetaNetX MNXR94197

163. Glycerophosphodiester phosphodiesterase (Glycerophosphoglycerol), EC 3.1.4.46
   Glycerophosphoglycerol + H2O => Glycerol 3-phosphate + Glycerol + H+  (cytosol)
   Genes: LI67_RS02275 or LI67_RS16325
   MetaNetX MNXR69183

164. Lysophospholipase L1 (2-acylglycerophosphoglycerol, n-C14:0), EC 3.1.1.5
   1-Acyl-sn-glycero-3-phosphoglycerol (n-C14:0) + H2O => Glycerophosphoglycerol + H+ + tetradecanoate (n-C14:0)  (cytosol)
   Genes: LI67_RS23270
   MetaNetX MNXR94198

165. Lysophospholipase L1 (2-acylglycerophosphoglycerol, n-C14:1), EC 3.1.1.5
   1-Acyl-sn-glycero-3-phosphoglycerol (n-C14:1) + H2O => Glycerophosphoglycerol + H+ + tetradecenoate (n-C14:1)  (cytosol)
   Genes: LI67_RS23270
   MetaNetX MNXR94199

166. Lysophospholipase L1 (2-acylglycerophosphoglycerol, n-C16:0), EC 3.1.1.5
   1-Acyl-sn-glycero-3-phosphoglycerol (n-C16:0) + H2O => Glycerophosphoglycerol + H+ + Hexadecanoate (n-C16:0)  (cytosol)
   Genes: LI67_RS23270
   MetaNetX MNXR94200

167. Lysophospholipase L1 (2-acylglycerophosphoglycerol, n-C16:1), EC 3.1.1.5
   1-Acyl-sn-glycero-3-phosphoglycerol (n-C16:1) + H2O => Glycerophosphoglycerol + H+ + Hexadecenoate (n-C16:1)  (cytosol)
   Genes: LI67_RS23270
   MetaNetX MNXR94201

168. Lysophospholipase L1 (2-acylglycerophosphoglycerol, n-C18:0), EC 3.1.1.5
   1-Acyl-sn-glycero-3-phosphoglycerol (n-C18:0) + H2O => Glycerophosphoglycerol + H+ + octadecanoate (n-C18:0)  (cytosol)
   Genes: LI67_RS23270
   MetaNetX MNXR94202

169. Lysophospholipase L1 (2-acylglycerophosphoglycerol, n-C18:1), EC 3.1.1.5
   1-Acyl-sn-glycero-3-phosphoglycerol (n-C18:1) + H2O => Glycerophosphoglycerol + H+ + octadecenoate (n-C18:1)  (cytosol)
   Genes: LI67_RS23270
   MetaNetX MNXR69346

170. Lysophospholipase L2 (2-acylglycerophosphotidate, n-C12:0), EC 3.1.1.5
   2-dodecanoyl-sn-glycerol 3-phosphate + H2O => laurate + Glycerol 3-phosphate + 2 H+  (cytosol)
   Genes: LI67_RS23270
   MetaNetX MNXR69347

171. Lysophospholipase L2 (2-acylglycerophosphotidate, n-C14:0), EC 3.1.1.5
   2-tetradecanoyl-sn-glycerol 3-phosphate + H2O => Glycerol 3-phosphate + 2 H+ + tetradecanoate (n-C14:0)  (cytosol)
   Genes: LI67_RS23270
   MetaNetX MNXR69348

172. Lysophospholipase L2 (2-acylglycerophosphotidate, n-C14:1), EC 3.1.1.5
   2-tetradec-7-enoyl-sn-glycerol 3-phosphate + H2O => Glycerol 3-phosphate + 2 H+ + tetradecenoate (n-C14:1)  (cytosol)
   Genes: LI67_RS23270
   MetaNetX MNXR69349

173. Lysophospholipase L2 (2-acylglycerophosphotidate, n-C16:0), EC 3.1.1.5
   2-hexadecanoyl-sn-glycerol 3-phosphate + H2O => Glycerol 3-phosphate + 2 H+ + Hexadecanoate (n-C16:0)  (cytosol)
   Genes: LI67_RS23270
   MetaNetX MNXR83224

174. Lysophospholipase L2 (2-acylglycerophosphotidate, n-C16:1), EC 3.1.1.5
   2-hexadec-9-enoyl-sn-glycerol 3-phosphate + H2O => Glycerol 3-phosphate + 2 H+ + Hexadecenoate (n-C16:1)  (cytosol)
   Genes: LI67_RS23270
   MetaNetX MNXR80385

175. Lysophospholipase L2 (2-acylglycerophosphotidate, n-C18:0), EC 3.1.1.5
   2-octadecanoyl-sn-glycerol 3-phosphate + H2O => Glycerol 3-phosphate + 2 H+ + octadecanoate (n-C18:0)  (cytosol)
   Genes: LI67_RS23270
   MetaNetX MNXR83225

176. Lysophospholipase L2 (2-acylglycerophosphotidate, n-C18:1), EC 3.1.1.5
   2-octadec-11-enoyl-sn-glycerol 3-phosphate + H2O => Glycerol 3-phosphate + 2 H+ + octadecenoate (n-C18:1)  (cytosol)
   Genes: LI67_RS23270
   MetaNetX MNXR69352

177. Lysophospholipase L2 (2-acylglycerophosphoethanolamine, n-C12:0), EC 3.1.1.5
   2-Acyl-sn-glycero-3-phosphoethanolamine (n-C12:0) + H2O => laurate + sn-Glycero-3-phosphoethanolamine + H+  (cytosol)
   Genes: LI67_RS23270
   MetaNetX MNXR94217

178. Lysophospholipase L2 (2-acylglycerophosphoethanolamine, n-C14:0), EC 3.1.1.5
   2-Acyl-sn-glycero-3-phosphoethanolamine (n-C14:0) + H2O => sn-Glycero-3-phosphoethanolamine + H+ + tetradecanoate (n-C14:0)  (cytosol)
   Genes: LI67_RS23270
   MetaNetX MNXR3312

179. Lysophospholipase L2 (2-acylglycerophosphoethanolamine, n-C14:1), EC 3.1.1.5
   2-Acyl-sn-glycero-3-phosphoethanolamine (n-C14:1) + H2O => sn-Glycero-3-phosphoethanolamine + H+ + tetradecenoate (n-C14:1)  (cytosol)
   Genes: LI67_RS23270
   MetaNetX MNXR94218

180. Lysophospholipase L2 (2-acylglycerophosphoethanolamine, n-C16:0), EC 3.1.1.5
   2-Acyl-sn-glycero-3-phosphoethanolamine (n-C16:0) + H2O => sn-Glycero-3-phosphoethanolamine + H+ + Hexadecanoate (n-C16:0)  (cytosol)
   Genes: LI67_RS23270
   MetaNetX MNXR69370

181. Lysophospholipase L2 (2-acylglycerophosphoethanolamine, n-C16:1), EC 3.1.1.5
   2-Acyl-sn-glycero-3-phosphoethanolamine (n-C16:1) + H2O => sn-Glycero-3-phosphoethanolamine + H+ + Hexadecenoate (n-C16:1)  (cytosol)
   Genes: LI67_RS23270
   MetaNetX MNXR94219

182. Lysophospholipase L2 (2-acylglycerophosphoethanolamine, n-C18:0), EC 3.1.1.5
   2-Acyl-sn-glycero-3-phosphoethanolamine (n-C18:0) + H2O => sn-Glycero-3-phosphoethanolamine + H+ + octadecanoate (n-C18:0)  (cytosol)
   Genes: LI67_RS23270
   MetaNetX MNXR69371

183. Lysophospholipase L2 (2-acylglycerophosphoethanolamine, n-C18:1), EC 3.1.1.5
   2-Acyl-sn-glycero-3-phosphoethanolamine (n-C18:1) + H2O => sn-Glycero-3-phosphoethanolamine + H+ + octadecenoate (n-C18:1)  (cytosol)
   Genes: LI67_RS23270
   MetaNetX MNXR94220

184. Lysophospholipase L2 (2-acylglycerophosphoglycerol, n-C12:0), EC 3.1.1.5
   2-Acyl-sn-glycero-3-phosphoglycerol (n-C12:0) + H2O => laurate + Glycerophosphoglycerol + H+  (cytosol)
   Genes: LI67_RS23270
   MetaNetX MNXR94221

185. Lysophospholipase L2 (2-acylglycerophosphoglycerol, n-C14:0), EC 3.1.1.5
   2-Acyl-sn-glycero-3-phosphoglycerol (n-C14:0) + H2O => Glycerophosphoglycerol + H+ + tetradecanoate (n-C14:0)  (cytosol)
   Genes: LI67_RS23270
   MetaNetX MNXR94222

186. Lysophospholipase L2 (2-acylglycerophosphoglycerol, n-C14:1), EC 3.1.1.5
   2-Acyl-sn-glycero-3-phosphoglycerol (n-C14:1) + H2O => Glycerophosphoglycerol + H+ + tetradecenoate (n-C14:1)  (cytosol)
   Genes: LI67_RS23270
   MetaNetX MNXR94223

187. Lysophospholipase L2 (2-acylglycerophosphoglycerol, n-C16:0), EC 3.1.1.5
   2-Acyl-sn-glycero-3-phosphoglycerol (n-C16:0) + H2O => Glycerophosphoglycerol + H+ + Hexadecanoate (n-C16:0)  (cytosol)
   Genes: LI67_RS23270
   MetaNetX MNXR94224

188. Lysophospholipase L2 (2-acylglycerophosphoglycerol, n-C16:1), EC 3.1.1.5
   2-Acyl-sn-glycero-3-phosphoglycerol (n-C16:1) + H2O => Glycerophosphoglycerol + H+ + Hexadecenoate (n-C16:1)  (cytosol)
   Genes: LI67_RS23270
   MetaNetX MNXR94225

189. Lysophospholipase L2 (2-acylglycerophosphoglycerol, n-C18:0), EC 3.1.1.5
   2-Acyl-sn-glycero-3-phosphoglycerol (n-C18:0) + H2O => Glycerophosphoglycerol + H+ + octadecanoate (n-C18:0)  (cytosol)
   Genes: LI67_RS23270
   MetaNetX MNXR94226

190. Lysophospholipase L2 (2-acylglycerophosphoglycerol, n-C18:1), EC 3.1.1.5
   2-Acyl-sn-glycero-3-phosphoglycerol (n-C18:1) + H2O => Glycerophosphoglycerol + H+ + octadecenoate (n-C18:1)  (cytosol)
   Genes: LI67_RS23270
   MetaNetX MNXR94227